# Mismatch repair - Turicibacter sp. H121
KEGG pathway tur03430
Organism: Turicibacter sp. H121 (Prokaryotes > Bacteria > other Bacillota > Turicibacter)
The steps and any description are KEGG's general ones. This genome's genes are matched to them by orthology.
Class: Genetic Information Processing > Replication and repair

[Genes]
- AT726_09660: DNA mismatch repair protein MutS [K03555]
- AT726_00515: recombination and DNA strand exchange inhibitor protein [K07456]
- AT726_00760: hypothetical protein [K03657; EC 5.6.2.4]
- AT726_01185: hypothetical protein [K03657; EC 5.6.2.4]
- AT726_07625: ATP-dependent DNA helicase PcrA [K03657; EC 5.6.2.4]
- AT726_09310: DNA helicase UvrD [K03657; EC 5.6.2.4]
- AT726_11535: exodeoxyribonuclease VII large subunit [K03601; EC 3.1.11.6]
- AT726_11540: exodeoxyribonuclease VII small subunit [K03602; EC 3.1.11.6]
- AT726_01925: single-stranded-DNA-specific exonuclease RecJ [K07462; EC 3.1.-.-]
- AT726_01785: single-stranded DNA-binding protein [K03111]
- AT726_04350: single-stranded DNA-binding protein [K03111]
- AT726_11095: hypothetical protein [K03111]
- AT726_12070: hypothetical protein [K03111]
- AT726_02760: DNA polymerase III subunit alpha [K02337; EC 2.7.7.7]
- polC (AT726_00845): DNA polymerase III subunit alpha [K03763; EC 2.7.7.7]
- AT726_06165: DNA polymerase III subunit beta [K02338; EC 2.7.7.7]
- AT726_04790: DNA polymerase III subunit gamma/tau [K02343; EC 2.7.7.7]
- AT726_00125: DNA polymerase III subunit delta [K02340; EC 2.7.7.7]
- AT726_04505: DNA polymerase III subunit delta' [K02341; EC 2.7.7.7]
- AT726_01580: DNA polymerase III subunit epsilon [K02342; EC 2.7.7.7]
- ligA (AT726_07630): aromatic ring-opening dioxygenase LigA [K01972; EC 6.5.1.2]
